Organism: Cryobacterium zongtaii. Proteins placed by automatic annotation (unreviewed entries).

Sub-pathway: L-tryptophan from chorismate
Step 1 of 5: anthranilate synthase (EC 4.1.3.27). Genes: trpE (C3B61_05715, A0A2S3ZIM0)
  chorismate + L-glutamine = anthranilate + pyruvate + L-glutamate + H(+) [RHEA:21732]
Step 2 of 5: anthranilate phosphoribosyltransferase (EC 2.4.2.18). Genes: trpD (C3B61_05185, A0A2S3ZID3)
  N-(5-phospho-beta-D-ribosyl)anthranilate + diphosphate = 5-phospho-alpha-D-ribose 1-diphosphate + anthranilate [RHEA:11768]
Step 4 of 5: indole-3-glycerol-phosphate synthase (EC 4.1.1.48). Genes: C3B61_05700 (A0A2S3ZIK1)
  1-(2-carboxyphenylamino)-1-deoxy-D-ribulose 5-phosphate + H(+) = (1S,2R)-1-C-(indol-3-yl)glycerol 3-phosphate + CO2 + H2O [RHEA:23476]
Step 5 of 5: tryptophan synthase (EC 4.2.1.20). Genes: trpA (C3B61_05690, A0A2S3ZIK5), trpB (C3B61_05695, A0A2S3ZIM6)
  (1S,2R)-1-C-(indol-3-yl)glycerol 3-phosphate + L-serine = D-glyceraldehyde 3-phosphate + L-tryptophan + H2O [RHEA:10532]

Pathway: L-tryptophan biosynthesis (amino-acid biosynthesis) in Cryobacterium zongtaii.
